Organism: Aurantiacibacter marinus. Proteins placed by automatic annotation (unreviewed entries).

Member: phosphatidylglycerol--prolipoprotein diacylglyceryl transferase (EC 2.5.1.145). Genes: lgt (AAV99_03125, A0A0H0XXZ1)
  L-cysteinyl-[prolipoprotein] + a 1,2-diacyl-sn-glycero-3-phospho-(1'-sn-glycerol) = an S-1,2-diacyl-sn-glyceryl-L-cysteinyl-[prolipoprotein] + sn-glycerol 1-phosphate + H(+) [RHEA:56712]

Pathway: lipoprotein biosynthesis (diacylglyceryl transfer) (protein modification) in Aurantiacibacter marinus.
